MapMan bin: Protein biosynthesis > organelle machinery > plastidial ribosome
Species: Sequoiadendron giganteum
Database: MapMan bin assignment (PLAZA 5.0)
Identifier: 17.7.2
Parent bin: Protein biosynthesis > organelle machinery
Child terms with annotated genes: Protein biosynthesis > organelle machinery > plastidial ribosome > large ribosomal subunit proteome (23); Protein biosynthesis > organelle machinery > plastidial ribosome > small ribosomal subunit proteome (38); Protein biosynthesis > organelle machinery > plastidial ribosome > plastidial ribosome-associated proteins (6)

Protein biosynthesis > organelle machinery > plastidial ribosome > large ribosomal subunit proteome (23):
SEGI_01542, SEGI_04934, SEGI_08351, SEGI_10383, SEGI_12109, SEGI_13554, SEGI_13687, SEGI_14573, SEGI_15715, SEGI_16031, SEGI_22528, SEGI_22662, SEGI_23609, SEGI_24754, SEGI_26152, SEGI_26346, SEGI_28076, SEGI_29600, SEGI_34113, SEGI_37172, SEGI_37399, SEGI_39786, SEGI_40166

Protein biosynthesis > organelle machinery > plastidial ribosome > small ribosomal subunit proteome (38):
SEGI_00658, SEGI_01083, SEGI_01256, SEGI_01834, SEGI_02369, SEGI_03518, SEGI_04931, SEGI_05788, SEGI_07796, SEGI_09600, SEGI_10938, SEGI_11788, SEGI_17120, SEGI_18745, SEGI_21589, SEGI_22490, SEGI_22757, SEGI_23206, SEGI_24383, SEGI_24812, SEGI_26801, SEGI_27642, SEGI_30352, SEGI_30525, SEGI_31181,
SEGI_31371, SEGI_31867, SEGI_32296, SEGI_33647, SEGI_33981, SEGI_34525, SEGI_34901, SEGI_35543, SEGI_36889, SEGI_37104, SEGI_38672, SEGI_38828, SEGI_40009

Protein biosynthesis > organelle machinery > plastidial ribosome > plastidial ribosome-associated proteins (6):
SEGI_01601, SEGI_12163, SEGI_28638, SEGI_30788, SEGI_33778, SEGI_37912
